UDP-N-acetyl-alpha-D-glucosamine biosynthesis in Lentinula edodes

Class: Nucleotide-sugar biosynthesis. Proteins placed by automatic annotation (unreviewed entries).

Sub-pathway: N-acetyl-alpha-D-glucosamine 1-phosphate from alpha-D-glucosamine 6-phosphate (route I)
Step 1 of 2: glucosamine-phosphate N-acetyltransferase (EC 2.3.1.4). Genes: LENED_002316 (A0A1Q3E0R1), LENED_004465 (A0A1Q3E6D5), LENED_010248 (A0A1Q3ELZ4)
  D-glucosamine 6-phosphate + acetyl-CoA = N-acetyl-D-glucosamine 6-phosphate + CoA + H(+) [RHEA:10292]

Sub-pathway: alpha-D-glucosamine 6-phosphate from D-fructose 6-phosphate
Step 1 of 1: glutamine--fructose-6-phosphate transaminase (isomerizing) (EC 2.6.1.16). Genes: LENED_001319 (A0A1Q3DY35)
  D-fructose 6-phosphate + L-glutamine = D-glucosamine 6-phosphate + L-glutamate [RHEA:13237]

Not placed at a step:
Other members. Genes: LENED_010681 (A0A1Q3EN53)
